# Redox homeostasis > thiol-based redox regulation > thioredoxin activities > plastidial thioredoxin (CDSP32)

Organism: Avicennia marina
Source: MapMan bin assignment (PLAZA 5.0)

Genes assigned to this bin (1):
- MSTRG.25277

Identifier: 10.4.3.10
Parent bin: Redox homeostasis > thiol-based redox regulation > thioredoxin activities
